Gap junction degradation

Organism: Xenopus tropicalis
Source: Reactome R-XTR-190873

Inferred computationally, by protein orthology, from the curated human pathway; names of forms and residue numbers follow that pathway's proteins.

Part of: Gap junction trafficking
Contains the pathways:
- Formation of annular gap junctions

Evidence (PubMed): 7287816, 8522583, 17108328

Genes (sub-pathways included) (6): ap2m1, clta, cltb, cltc, dab2, gja1